A KEGG organism pathway
Organism: Lacticaseibacillus huelsenbergensis (Prokaryotes > Bacteria > Bacilli > Lacticaseibacillus)
Genes are placed on KEGG's reference pathway by orthology. The organism may not use every step.
Only part of this genome's gene assignments is listed here.

Reactions
  Glycerol => sn-Glycerol 3-phosphate. ATP + Glycerol <=> ADP + sn-Glycerol 3-phosphate (R00847, EC 2.7.1.30). Catalysed by glycerol kinase: glpK (LHUE1_001734).
  Acyl phosphate + sn-Glycerol 3-phosphate => 1-Acyl-sn-glycerol 3-phosphate. Acyl phosphate + sn-Glycerol 3-phosphate <=> 1-Acyl-sn-glycerol 3-phosphate + Orthophosphate (R12241, EC 2.3.1.275). Catalysed by acyl phosphate:glycerol-3-phosphate acyltransferase: plsY (LHUE1_002471).
  Diglucosyldiacylglycerol => Glycerophosphoglycoglycerolipid. Phosphatidylglycerol + Diglucosyldiacylglycerol <=> 1,2-Diacyl-sn-glycerol + Glycerophosphoglycoglycerolipid (R05081, EC 2.7.8.20). Catalysed by lipoteichoic acid synthase: LHUE1_002204.
  alpha-Kojibiosyldiacylglycerol => Glycerophosphoglycoglycerolipid. Phosphatidylglycerol + alpha-Kojibiosyldiacylglycerol <=> 1,2-Diacyl-sn-glycerol + Glycerophosphoglycoglycerolipid (R10849, EC 2.7.8.20). Catalysed by lipoteichoic acid synthase: LHUE1_002204.
  Glycerone => Glycerone phosphate. Phosphoenolpyruvate + Glycerone <=> Pyruvate + Glycerone phosphate (R01012, EC 2.7.1.121). Catalysed by phosphoenolpyruvate---glycerone phosphotransferase subunit DhaK: dhaK (LHUE1_001536); phosphoenolpyruvate---glycerone phosphotransferase subunit DhaL: dhaL (LHUE1_001535); phosphoenolpyruvate---glycerone phosphotransferase subunit DhaM: dhaM (LHUE1_001534).
  Acyl-[acyl-carrier protein] => Acyl phosphate. Acyl-[acyl-carrier protein] + Orthophosphate <=> Acyl phosphate + Acyl-carrier protein (R12240, EC 2.3.1.274). Catalysed by phosphate acyltransferase: plsX (LHUE1_002651).

This pathway is Glycerolipid metabolism - Lacticaseibacillus huelsenbergensis.
KEGG pathway lhn00561
Class: Metabolism > Lipid metabolism
